Paraburkholderia_fungorum_MAG_03_testmultiplegenomes (TheMEMOLab/SalmonMicrobialGenomeAtlas_SMGA): One carbon pool by folate
Organism: Paraburkholderia fungorum
8 reactions and 11 genes.
The model file names no subsystems; reactions are grouped by the subsystem or pathway that their identifiers have in BiGG, VMH, KEGG or MetaCyc, so a group may be only a fragment of its pathway.

- Nicotinamide adenine dinucleotide phosphate + 5,6,7,8-Tetrahydrofolate ⇌ H+ + Nicotinamide adenine dinucleotide phosphate - reduced + 7,8-Dihydrofolate in the cytosol. 5 6 7 8 tetrahydrofolate NADP plus oxidoreductase (EC 1.5.1.3), encoded by Paraburkholderia_fungorum_MAG_03__testmultiplegenomes.RAST.CDS.3047 or Paraburkholderia_fungorum_MAG_03__testmultiplegenomes.RAST.CDS.3080.
- Nicotinamide adenine dinucleotide phosphate + 7,8-Dihydrofolate ⇌ H+ + Nicotinamide adenine dinucleotide phosphate - reduced + Folate in the cytosol. dihydrofolate NADP plus oxidoreductase (EC 1.5.1.3), encoded by Paraburkholderia_fungorum_MAG_03__testmultiplegenomes.RAST.CDS.3047 or Paraburkholderia_fungorum_MAG_03__testmultiplegenomes.RAST.CDS.3080.
- Nicotinamide adenine dinucleotide phosphate + 5-Methyltetrahydrofolate ⇌ H+ + Nicotinamide adenine dinucleotide phosphate - reduced + 5,10-Methylenetetrahydrofolate in the cytosol. 5 methyltetrahydrofolate NADP plus oxidoreductase (EC 1.5.1.20), encoded by Paraburkholderia_fungorum_MAG_03__testmultiplegenomes.RAST.CDS.3023.
- Nicotinamide adenine dinucleotide phosphate + 5,10-Methylenetetrahydrofolate ⇌ Nicotinamide adenine dinucleotide phosphate - reduced + 5,10-Methenyltetrahydrofolate in the cytosol. 5 10 methylenetetrahydrofolate NADP plus oxidoreductase (EC 1.5.1.5), encoded by Paraburkholderia_fungorum_MAG_03__testmultiplegenomes.RAST.CDS.1672 or Paraburkholderia_fungorum_MAG_03__testmultiplegenomes.RAST.CDS.1884.
- H2O + 5,10-Methenyltetrahydrofolate ⇌ H+ + 10-Formyltetrahydrofolate in the cytosol. 5 10 Methenyltetrahydrofolate 5 hydrolase decyclizing (EC 3.5.4.9), encoded by Paraburkholderia_fungorum_MAG_03__testmultiplegenomes.RAST.CDS.1672 or Paraburkholderia_fungorum_MAG_03__testmultiplegenomes.RAST.CDS.1884.
- H2O + 5,10-Methenyltetrahydrofolate ⇌ H+ + 5-Formyltetrahydrofolate in the cytosol. S Aminomethyldihydrolipoylprotein 6S tetrahydrofolate aminomethyltransferase ammonia forming (EC 2.1.2.10), encoded by Paraburkholderia_fungorum_MAG_03__testmultiplegenomes.RAST.CDS.1665 or Paraburkholderia_fungorum_MAG_03__testmultiplegenomes.RAST.CDS.255 or Paraburkholderia_fungorum_MAG_03__testmultiplegenomes.RAST.CDS.1460.
- ATP + 5-Formyltetrahydrofolate → ADP + Phosphate + 5,10-Methenyltetrahydrofolate in the cytosol. 5 Formyltetrahydrofolate cyclo ligase ADP forming (EC 6.3.3.2), encoded by Paraburkholderia_fungorum_MAG_03__testmultiplegenomes.RAST.CDS.1650 or Paraburkholderia_fungorum_MAG_03__testmultiplegenomes.RAST.CDS.3040.
- 2 H+ + 5,6,7,8-Tetrahydrofolate + N2-Formyl-N1-(5-phospho-D-ribosyl)glycinamide ⇌ H2O + 5,10-Methenyltetrahydrofolate + N1-(5-Phospho-D-ribosyl)glycinamide in the cytosol. R04326 (EC 2.1.2.2), encoded by Paraburkholderia_fungorum_MAG_03__testmultiplegenomes.RAST.CDS.6243.

Genes: Paraburkholderia_fungorum_MAG_03__testmultiplegenomes.RAST.CDS.3047, Paraburkholderia_fungorum_MAG_03__testmultiplegenomes.RAST.CDS.3080, Paraburkholderia_fungorum_MAG_03__testmultiplegenomes.RAST.CDS.1672, Paraburkholderia_fungorum_MAG_03__testmultiplegenomes.RAST.CDS.1884, Paraburkholderia_fungorum_MAG_03__testmultiplegenomes.RAST.CDS.3023, Paraburkholderia_fungorum_MAG_03__testmultiplegenomes.RAST.CDS.1665, Paraburkholderia_fungorum_MAG_03__testmultiplegenomes.RAST.CDS.255, Paraburkholderia_fungorum_MAG_03__testmultiplegenomes.RAST.CDS.1460, Paraburkholderia_fungorum_MAG_03__testmultiplegenomes.RAST.CDS.1650, Paraburkholderia_fungorum_MAG_03__testmultiplegenomes.RAST.CDS.3040, Paraburkholderia_fungorum_MAG_03__testmultiplegenomes.RAST.CDS.6243